# Lipid metabolism > sphingolipid metabolism > sphingolipid homeostasis > ceramidase activities

Organism: Physcomitrium patens
Source: MapMan bin assignment (MapMan store resource 542)

Lipid metabolism > sphingolipid metabolism > sphingolipid homeostasis > ceramidase activities > neutral ceramidase (NCER) (2):
- pp3c4_11160v3.1
- pp3c18_13580v3.1

Lipid metabolism > sphingolipid metabolism > sphingolipid homeostasis > ceramidase activities > alkaline ceramidase (ACER) (4):
- pp3c4_4630v3.1
- pp3c3_30160v3.1
- pp3c10_13730v3.1
- pp3c12_14130v3.1

Identifier: 5.4.6.1
Parent bin: Lipid metabolism > sphingolipid metabolism > sphingolipid homeostasis
Child terms with annotated genes: Lipid metabolism > sphingolipid metabolism > sphingolipid homeostasis > ceramidase activities > neutral ceramidase (NCER) (2); Lipid metabolism > sphingolipid metabolism > sphingolipid homeostasis > ceramidase activities > alkaline ceramidase (ACER) (4)
